# Polyketide sugar unit biosynthesis - Sulfuriroseicoccus oceanibius
KEGG pathway soa00523
Organism: Sulfuriroseicoccus oceanibius (Prokaryotes > Bacteria > Verrucomicrobiota > Sulfuriroseicoccus)
Genes are placed on KEGG's reference pathway by orthology. The organism may not use every step.
Class: Metabolism > Metabolism of terpenoids and polyketides

[dTDP-L-Rha biosynthesis, Glc-1P => dTDP-L-Rha (module M00793, complete in this genome)]
1. D-Glucose 1-phosphate => dTDP-glucose. dTTP + D-Glucose 1-phosphate <=> Diphosphate + dTDP-glucose (R02328, EC 2.7.7.24). Catalysed by glucose-1-phosphate thymidylyltransferase: rfbA (G3M56_001190).
2. dTDP-glucose => dTDP-4-oxo-6-deoxy-D-glucose. dTDP-glucose <=> dTDP-4-oxo-6-deoxy-D-glucose + H2O (R06513, EC 4.2.1.46). Catalysed by dTDP-glucose 4,6-dehydratase: rfbB (G3M56_001910).
3. dTDP-4-oxo-6-deoxy-D-glucose <=> dTDP-4-dehydro-beta-L-rhamnose (R06514, EC 5.1.3.13). Catalysed by dTDP-4-dehydrorhamnose 3,5-epimerase: G3M56_001195.
4. dTDP-4-dehydro-beta-L-rhamnose => dTDP-L-rhamnose. dTDP-L-rhamnose + NADP+ <=> dTDP-4-dehydro-beta-L-rhamnose + NADPH + H+ (R02777, EC 1.1.1.133). Catalysed by dTDP-4-dehydrorhamnose reductase: rfbD (G3M56_001665).

[Modules complete in this genome]
  dTDP-L-Rha biosynthesis, Glc-1P => dTDP-L-Rha (M00793)
